A KEGG organism pathway
Organism: Candidatus Sulfidibacterium hydrothermale (Prokaryotes > Bacteria > Bacteroidota > Sulfidibacterium)
The steps and any description are KEGG's general ones. This genome's genes are matched to them by orthology.

Reaction sequence 1
Step 1: D-Fructose 6-phosphate <=> D-Mannose 6-phosphate. D-Mannose 6-phosphate <=> D-Fructose 6-phosphate (R00772, EC 5.3.1.8). Catalysed by mannose-6-phosphate isomerase: LA303_00250.
Step 2: D-Mannose 6-phosphate <=> D-Mannose 1-phosphate (R01818, EC 5.4.2.8). Catalysed by phosphomannomutase: glmM (LA303_10455), LA303_11460.
Step 3: D-Mannose 1-phosphate <=> GDP-mannose. GTP + D-Mannose 1-phosphate <=> Diphosphate + GDP-mannose (R00885, EC 2.7.7.13). Catalysed by mannose-1-phosphate guanylyltransferase: LA303_13160.

Reaction sequence 2
Step 1: UDP-glucose => UDP-glucuronate. UDP-glucose + H2O + 2 NAD+ <=> UDP-glucuronate + 2 NADH + 2 H+ (R00286, EC 1.1.1.22). Catalysed by UDPglucose 6-dehydrogenase: LA303_06815.
Step 2: UDP-glucuronate <=> UDP-D-galacturonate (R01385, EC 5.1.3.6). Catalysed by UDP-glucuronate 4-epimerase: LA303_07190.

Reaction sequence 3 (genes listed for only part of it)
Step 1: D-Fructose 6-phosphate => D-Glucosamine 6-phosphate. L-Glutamine + D-Fructose 6-phosphate <=> L-Glutamate + D-Glucosamine 6-phosphate (R00768, EC 2.6.1.16). Catalysed by glutamine---fructose-6-phosphate transaminase (isomerizing): glmS (LA303_01855).
Step 2: D-Glucosamine 6-phosphate <=> alpha-D-Glucosamine 1-phosphate. Reaction R02060. No gene is listed for this step.
Step 3: alpha-D-Glucosamine 1-phosphate => N-Acetyl-alpha-D-glucosamine 1-phosphate. Reaction R05332. No gene is listed for this step.
Step 4: N-Acetyl-alpha-D-glucosamine 1-phosphate => UDP-N-acetyl-alpha-D-glucosamine. Reaction R00416. No gene is listed for this step.
Step 5: UDP-N-acetyl-alpha-D-glucosamine => UDP-N-acetyl-3-(1-carboxyvinyl)-D-glucosamine. Phosphoenolpyruvate + UDP-N-acetyl-alpha-D-glucosamine <=> UDP-N-acetyl-3-(1-carboxyvinyl)-D-glucosamine + Orthophosphate (R00660, EC 2.5.1.7). Catalysed by UDP-N-acetylglucosamine 1-carboxyvinyltransferase: murA (LA303_04935).
Step 6: UDP-N-acetyl-3-(1-carboxyvinyl)-D-glucosamine => UDP-N-acetylmuramate. UDP-N-acetylmuramate + NAD+ <=> UDP-N-acetyl-3-(1-carboxyvinyl)-D-glucosamine + NADH + H+ (R03191, EC 1.3.1.98). Catalysed by UDP-N-acetylmuramate dehydrogenase: murB (LA303_11865). Alternatively: UDP-N-acetylmuramate + NADP+ <=> UDP-N-acetyl-3-(1-carboxyvinyl)-D-glucosamine + NADPH + H+ (R03192, EC 1.3.1.98). Catalysed by UDP-N-acetylmuramate dehydrogenase: murB.

Reaction sequence 4 (genes listed for only part of it)
Step 1: alpha-D-Glucose => alpha-D-Glucose 6-phosphate. ATP + alpha-D-Glucose <=> ADP + alpha-D-Glucose 6-phosphate (R01786, EC 2.7.1.2). Catalysed by glucokinase: LA303_00690, LA303_00695, LA303_02735, LA303_10410.
Step 2: alpha-D-Glucose 6-phosphate <=> D-Glucose 1-phosphate. D-Glucose 1-phosphate <=> alpha-D-Glucose 6-phosphate (R00959, EC 5.4.2.2). Catalysed by phosphoglucomutase: LA303_06800.
Step 3: D-Glucose 1-phosphate <=> UDP-glucose. Reaction R00289. No gene is listed for this step.

Further reactions
  1,6-Anhydro-N-acetyl-beta-muramate => N-Acetylmuramic acid 6-phosphate. ATP + 1,6-Anhydro-N-acetyl-beta-muramate + H2O <=> ADP + N-Acetylmuramic acid 6-phosphate (R12755, EC 2.7.1.170). Catalysed by anhydro-N-acetylmuramic acid kinase: LA303_11490.
  UDP-glucuronate => UDP-D-xylose. UDP-glucuronate <=> UDP-D-xylose + CO2 (R01384, EC 4.1.1.35). Catalysed by UDP-glucuronate decarboxylase: LA303_06810.
  alpha-D-Galactose => alpha-D-Galactose 1-phosphate. ATP + alpha-D-Galactose <=> ADP + alpha-D-Galactose 1-phosphate (R01092, EC 2.7.1.6). Catalysed by galactokinase: galK (LA303_01400).
  UDP-glucose <=> UDP-alpha-D-galactose (R00291, EC 5.1.3.2). Catalysed by UDP-glucose 4-epimerase: galE (LA303_05025).
  D-Glucosamine 6-phosphate => D-Fructose 6-phosphate. D-Glucosamine 6-phosphate + H2O <=> D-Fructose 6-phosphate + Ammonia (R00765, EC 3.5.99.6). Catalysed by glucosamine-6-phosphate deaminase: nagB (LA303_00685).
  UDP-N-acetyl-alpha-D-glucosamine <=> UDP-N-acetyl-D-mannosamine (R00420, EC 5.1.3.14). Catalysed by UDP-N-acetylglucosamine 2-epimerase (non-hydrolysing): wecB (LA303_00365).
  D-Glucosaminide => D-Glucosamine. D-Glucosamine + D-Glucosaminide <=> D-Glucosaminide + H2O (R01966, EC 3.2.1.165). Catalysed by exo-1,4-beta-D-glucosaminidase: LA303_00705.
  Chitobiose => N-Acetyl-D-glucosamine. Chitobiose + H2O <=> 2 N-Acetyl-D-glucosamine (R00022, EC 3.2.1.52). Catalysed by hexosaminidase: LA303_05800.
  N-Acetylmuramic acid 6-phosphate <=> N-Acetyl-D-glucosamine 6-phosphate. (R)-Lactate + N-Acetyl-D-glucosamine 6-phosphate <=> N-Acetylmuramic acid 6-phosphate + H2O (R08555, EC 4.2.1.126). Catalysed by N-acetylmuramic acid 6-phosphate etherase: LA303_01040.
  alpha-D-Glucose 6-phosphate <=> beta-D-Fructose 6-phosphate (R02740, EC 5.3.1.9). Catalysed by glucose-6-phosphate isomerase: LA303_12900.
  alpha-D-Glucose 6-phosphate <=> D-Fructose 6-phosphate (R13199, EC 5.3.1.9). Catalysed by glucose-6-phosphate isomerase: LA303_12900.
  D-Glucose 1-phosphate => dTDP-glucose. dTTP + D-Glucose 1-phosphate <=> Diphosphate + dTDP-glucose (R02328, EC 2.7.7.24). Catalysed by glucose-1-phosphate thymidylyltransferase: rfbA (LA303_10605).
  D-Fructose => D-Fructose 6-phosphate. ATP + D-Fructose <=> ADP + D-Fructose 6-phosphate (R00760, EC 2.7.1.4). Catalysed by fructokinase: LA303_03660.

Name of this pathway: Amino sugar and nucleotide sugar metabolism - Candidatus Sulfidibacterium hydrothermale
KEGG pathway shyr00520
Class: Metabolism > Glycan biosynthesis and metabolism

Modules complete in this genome
  UDP-GlcA/GalA biosynthesis, UDP-Glc => UDP-GlcA => UDP-GalA (M00999)
  GDP-Man biosynthesis, Fru-6P => GDP-Man (M01000)
